Aminoacyl-tRNA biosynthesis in unclassified Oscillospiraceae (metagenomic species pangenome msp_0932)
Subsystem of Gut microbiome atlas model msp_0932, a genome-scale metabolic model of unclassified Oscillospiraceae (metagenomic species pangenome msp_0932). It holds 18 reactions.
The model file names no subsystems; reactions are grouped by the subsystem or pathway that their identifiers have in BiGG, VMH, KEGG or MetaCyc, so a group may be only a fragment of its pathway.

1. L-Tyrosine:tRNA(Tyr) ligase (AMP-forming) (rxn06280), EC 6.1.1.1
   ATP + H+ + L-Tyrosine + tRNA(Tyr) => PPi + AMP + L-Tyrosyl-tRNA(Tyr)  (cytosol)

2. L-Alanine:tRNA(Ala) ligase (AMP-forming) (rxn06300), EC 6.1.1.7
   ATP + L-Alanine + H+ + tRNA(Ala) => PPi + AMP + L-Alanyl-tRNA  (cytosol)

3. L-Arginine:tRNA(Arg) ligase (AMP-forming) (rxn06432), EC 6.1.1.19
   ATP + L-Arginine + H+ + tRNA(Arg) => PPi + AMP + L-Arginyl-tRNA  (cytosol)

4. L-Asparagine:tRNA(Asn) ligase (AMP-forming) (rxn06434), EC 6.1.1.22
   ATP + H+ + L-Asparagine + tRNA(Asn) => PPi + AMP + Asn-tRNA(Asn)  (cytosol)

5. L-Cysteine:tRNA(Cys) ligase (AMP-forming) (rxn06435), EC 6.1.1.16
   ATP + H+ + L-Cysteine + tRNA(Cys) => PPi + AMP + L-Cysteinyl-tRNA(Cys)  (cytosol)

6. L-Glutamine:tRNA(Gln) ligase (AMP-forming) (rxn06437), EC 6.1.1.18
   ATP + L-Glutamine + H+ + tRNA(Gln) => PPi + AMP + Gln-tRNA(Gln)  (cytosol)

7. Glycine:tRNA(Gly) ligase (AMP-forming) (rxn06438), EC 6.1.1.14
   ATP + Glycine + H+ + tRNA(Gly) => PPi + AMP + Glycyl-tRNA(Gly)  (cytosol)

8. L-Histidine:tRNA(His) ligase (AMP-forming) (rxn06439), EC 6.1.1.21
   ATP + H+ + L-Histidine + tRNA(His) => PPi + AMP + L-Histidyl-tRNA(His)  (cytosol)

9. L-Isoleucine:tRNA(Ile) ligase (AMP-forming) (rxn06440), EC 6.1.1.5
   ATP + H+ + L-Isoleucine + tRNA(Ile) => PPi + AMP + L-Isoleucyl-tRNA(Ile)  (cytosol)

10. L-Leucine:tRNA(Leu) ligase (AMP-forming) (rxn06441), EC 6.1.1.4
   ATP + H+ + L-Leucine + tRNA(Leu) => PPi + AMP + L-Leucyl-tRNA  (cytosol)

11. L-Methionine:tRNAMet ligase (AMP-forming) (rxn06443), EC 6.1.1.10
   ATP + L-Methionine + H+ + tRNA(Met) => PPi + AMP + L-Methionyl-tRNA  (cytosol)

12. L-Phenylalanine:tRNA(Ala) ligase (AMP-forming) (rxn06444), EC 6.1.1.20
   ATP + L-Phenylalanine + H+ + tRNA(Phe) => PPi + AMP + L-Phenylalanyl-tRNA(Phe)  (cytosol)

13. L-Proline:tRNA(Pro) ligase (AMP-forming) (rxn06445), EC 6.1.1.15
   ATP + H+ + L-Proline + tRNA(Pro) => PPi + AMP + L-Prolyl-tRNA(Pro)  (cytosol)

14. L-Serine:tRNA(Ser) ligase (AMP-forming) (rxn06446), EC 6.1.1.11
   ATP + L-Serine + tRNA(Ser) => PPi + AMP + L-Seryl-tRNA(Ser)  (cytosol)

15. L-Threonine:tRNA(Thr) ligase (AMP-forming) (rxn06447), EC 6.1.1.3
   ATP + L-Threonine + tRNA(Thr) => PPi + AMP + L-Threonyl-tRNA(Thr)  (cytosol)

16. L-Tryptophan -tRNA(Trp) ligase (AMP-forming) (rxn06448), EC 6.1.1.2
   ATP + L-Tryptophan + H+ + tRNA(Trp) => PPi + AMP + L-Tryptophanyl-tRNA(Trp)  (cytosol)

17. L-Valine:tRNAVal ligase (AMP-forming) (rxn06449), EC 6.1.1.9
   ATP + H+ + L-Valine + tRNA(Val) => PPi + AMP + L-Valyl-tRNA(Val)  (cytosol)

18. L-Aspartate:tRNA(Asp) ligase (AMP-forming) (rxn06936), EC 6.1.1.12, 6.1.1.23
   ATP + L-Aspartate + H+ + tRNA(Asp) => PPi + AMP + L-Aspartyl-tRNA(Asp)  (cytosol)